# Base excision repair - Sphaerospermopsis kisseleviana
KEGG pathway skv03410
Organism: Sphaerospermopsis kisseleviana (Prokaryotes > Bacteria > Cyanobacteriota > Sphaerospermopsis)
Genes are placed on KEGG's reference pathway by orthology. The organism may not use every step.
Only part of this genome's gene assignments is listed here.
Class: Genetic Information Processing > Replication and repair

[Genes]
- NIES73_46980: exodeoxyribonuclease III [K01142; EC 3.1.11.2]
- NIES73_49520: DNA-3-methyladenine glycosylase II [K01247; EC 3.2.2.21]
- NIES73_48690: DNA ligase, NAD-dependent [K01972; EC 6.5.1.2]
- NIES73_31890: DNA polymerase I [K02335; EC 2.7.7.7]
- NIES73_18220: uracil-DNA glycosylase [K03648; EC 3.2.2.27]
- NIES73_30170: formamidopyrimidine-DNA glycosylase [K10563; EC 3.2.2.23, 4.2.99.18]
- NIES73_42820: endonuclease III [K10773; EC 3.2.2.-, 4.2.99.18]
- NIES73_03970: phage SPO1 DNA polymerase-like protein [K21929; EC 3.2.2.27]
